One subsystem of EMBL GEMs Salipiger mucosus DSM 16094, a genome-scale metabolic model of Salipiger mucosus DSM 16094: 3 reactions and 2 genes.
The model file names no subsystems; reactions are grouped by the subsystem or pathway that their identifiers have in BiGG, VMH, KEGG or MetaCyc, so a group may be only a fragment of its pathway.

reaction | equation | compartment | EC | gene rule | PMID
Dihydropyrimidinase (5,6-dihydrouracil) | 5,6-dihydrouracil + H2O => H+ + N-Carbamoyl-beta-alanine | cytosol | 3.5.2.2 | - | -
B-ureidopropionase | 2 H+ + H2O + N-Carbamoyl-beta-alanine => Beta-Alanine + CO2 + Ammonium | cytosol | 3.5.1.6 | WP_020041495.1 | -
Dihydrouracil dehydrogenase (NADP) | 5,6-dihydrouracil + NADP+ <=> H+ + NADPH + Uracil | cytosol | 1.3.1.2 | WP_020041493.1 | -

Subsystem: Pyrimidine catabolism